One subsystem of Methylocystis_hirsuta (SergioBordel/ModelsMethanotrophs), a genome-scale metabolic model of Methylocystis hirsuta: 6 reactions and 4 genes.
The model file names no subsystems; reactions are grouped by the subsystem or pathway that their identifiers have in BiGG, VMH, KEGG or MetaCyc, so a group may be only a fragment of its pathway.

- Biotinyl-5-AMP + Apo-[carboxylase] ⇌ AMP + H+ + Holo-[carboxylase] in the cytosol_0. Biotinyl-5'-AMP:apo-[carboxylase] ligase (AMP-forming) (EC 6.3.4.10, 6.3.4.11, 6.3.4.15), encoded by 369798.4.peg.1658.
- PPi + Biotinyl-5-AMP → ATP + BIOT in the cytosol_0. Biotin:CoA ligase (AMP-forming) (EC 6.2.1.11, 6.3.4.10, 6.3.4.11), no gene assigned.
- H2O + Biocytin ⇌ L-Lysine + BIOT in the cytosol_0. N6-D-Biotinyl-L-lysine amidohydrolase (EC 3.5.1.12), encoded by 369798.4.peg.2875.
- L-Alanine + H+ + Pimeloyl-CoA → CoA + CO2 + 8-Amino-7-oxononanoate in the cytosol_0. 6 Carboxyhexanoyl CoA L alanine C carboxyhexanoyltransferase decarboxylating (EC 2.3.1.47), encoded by 369798.4.peg.1150 or 369798.4.peg.1150.
- S-Adenosyl-L-methionine + 8-Amino-7-oxononanoate ⇌ 7-8-Diaminononanoate + S-Adenosyl-4-methylthio-2-oxobutanoate in the cytosol_0. S-Adenosyl-L-methionine:8-amino-7-oxononanoate aminotransferase (EC 2.6.1.62), encoded by 369798.4.peg.1152.
- ATP + CO2 + 7-8-Diaminononanoate → ADP + Phosphate + 3 H+ + Dethiobiotin in the cytosol_0. 7,8-Diaminononanoate:carbon-dioxide cyclo-ligase (EC 6.3.3.3), no gene assigned.

Genes: 369798.4.peg.1658, 369798.4.peg.2875, 369798.4.peg.1152, 369798.4.peg.1150

Subsystem: Biotin metabolism